Pathway: Valine, leucine and isoleucine biosynthesis - Flavobacterium litorale
KEGG pathway flo00290
Organism: Flavobacterium litorale (Prokaryotes > Bacteria > Bacteroidota > Flavobacterium)
The steps and any description are KEGG's general ones. This genome's genes are matched to them by orthology.
Class: Metabolism > Amino acid metabolism

[Reactions]
- 3-Methyl-2-oxobutanoic acid => L-Valine. L-Valine + 2-Oxoglutarate <=> 3-Methyl-2-oxobutanoic acid + L-Glutamate (R01214, EC 2.6.1.42). Catalysed by branched-chain amino acid aminotransferase: K1I41_11450, K1I41_12295.
- (S)-3-Methyl-2-oxopentanoic acid => L-Isoleucine. L-Isoleucine + 2-Oxoglutarate <=> (S)-3-Methyl-2-oxopentanoic acid + L-Glutamate (R02199, EC 2.6.1.42). Catalysed by branched-chain amino acid aminotransferase: K1I41_11450, K1I41_12295.
- 3-Methyl-2-oxobutanoic acid => L-Valine. L-Valine + H2O + NAD+ <=> 3-Methyl-2-oxobutanoic acid + Ammonia + NADH + H+ (R01434, EC 1.4.1.9). Catalysed by leucine dehydrogenase: K1I41_09685.
- (S)-3-Methyl-2-oxopentanoic acid => L-Isoleucine. L-Isoleucine + NAD+ + H2O <=> (S)-3-Methyl-2-oxopentanoic acid + Ammonia + NADH + H+ (R02196, EC 1.4.1.9). Catalysed by leucine dehydrogenase: K1I41_09685.
- L-Leucine <=> 4-Methyl-2-oxopentanoate. L-Leucine + H2O + NAD+ <=> 4-Methyl-2-oxopentanoate + Ammonia + NADH + H+ (R01088, EC 1.4.1.9). Catalysed by leucine dehydrogenase: K1I41_09685.
- L-Leucine <=> 4-Methyl-2-oxopentanoate. L-Leucine + 2-Oxoglutarate <=> 4-Methyl-2-oxopentanoate + L-Glutamate (R01090, EC 2.6.1.42). Catalysed by branched-chain amino acid aminotransferase: K1I41_11450, K1I41_12295.
